Organism: Fusarium pseudocircinatum. Proteins placed by automatic annotation (unreviewed entries).

Sub-pathway: 5-amino-1-(5-phospho-D-ribosyl)imidazole from N(2)-formyl-N(1)-(5-phospho-D-ribosyl)glycinamide
Step 1 of 2: phosphoribosylformylglycinamidine synthase (EC 6.3.5.3). Genes: FPCIR_7795 (A0A8H5L5I8)
  N(2)-formyl-N(1)-(5-phospho-beta-D-ribosyl)glycinamide + L-glutamine + ATP + H2O = 2-formamido-N(1)-(5-O-phospho-beta-D-ribosyl)acetamidine + L-glutamate + ADP + phosphate + H(+) [RHEA:17129]
Step 2 of 2: phosphoribosylformylglycinamidine cyclo-ligase (EC 6.3.3.1). Genes: FPCIR_7457 (A0A8H5L7D4)
  2-formamido-N(1)-(5-O-phospho-beta-D-ribosyl)acetamidine + ATP = 5-amino-1-(5-phospho-beta-D-ribosyl)imidazole + ADP + phosphate + H(+) [RHEA:23032]
Step 2 of 2: phosphoribosylformylglycinamidine cyclo-ligase (EC 6.3.3.1); phosphoribosylamine--glycine ligase (EC 6.3.4.13). Genes: FPCIR_6511 (A0A8H5LEE1)
  2-formamido-N(1)-(5-O-phospho-beta-D-ribosyl)acetamidine + ATP = 5-amino-1-(5-phospho-beta-D-ribosyl)imidazole + ADP + phosphate + H(+) [RHEA:23032]
  5-phospho-beta-D-ribosylamine + glycine + ATP = N(1)-(5-phospho-beta-D-ribosyl)glycinamide + ADP + phosphate + H(+) [RHEA:17453]

Sub-pathway: 5-amino-1-(5-phospho-D-ribosyl)imidazole-4-carboxylate from 5-amino-1-(5-phospho-D-ribosyl)imidazole (carboxylase route)
Step 1 of 1: phosphoribosylaminoimidazole carboxylase (EC 4.1.1.21). Genes: FPCIR_11817 (A0A8H5NSY8)
  5-amino-1-(5-phospho-D-ribosyl)imidazole-4-carboxylate + H(+) = 5-amino-1-(5-phospho-beta-D-ribosyl)imidazole + CO2 [RHEA:10792]

Sub-pathway: 5-amino-1-(5-phospho-D-ribosyl)imidazole-4-carboxamide from 5-amino-1-(5-phospho-D-ribosyl)imidazole-4-carboxylate
Step 2 of 2: adenylosuccinate lyase (EC 4.3.2.2). Genes: FPCIR_6205 (A0A8H5P6U0)
  N(6)-(1,2-dicarboxyethyl)-AMP = fumarate + AMP [RHEA:16853]
  (2S)-2-[5-amino-1-(5-phospho-beta-D-ribosyl)imidazole-4-carboxamido]succinate = 5-amino-1-(5-phospho-beta-D-ribosyl)imidazole-4-carboxamide + fumarate [RHEA:23920]

Sub-pathway: IMP from 5-formamido-1-(5-phospho-D-ribosyl)imidazole-4-carboxamide
Step 1 of 1: IMP cyclohydrolase (EC 3.5.4.10); phosphoribosylaminoimidazolecarboxamide formyltransferase (EC 2.1.2.3). Genes: FPCIR_5158 (A0A8H5PBN7)
  IMP + H2O = 5-formamido-1-(5-phospho-D-ribosyl)imidazole-4-carboxamide [RHEA:18445]
  (6R)-10-formyltetrahydrofolate + 5-amino-1-(5-phospho-beta-D-ribosyl)imidazole-4-carboxamide = 5-formamido-1-(5-phospho-D-ribosyl)imidazole-4-carboxamide + (6S)-5,6,7,8-tetrahydrofolate [RHEA:22192]

Sub-pathway: N(1)-(5-phospho-D-ribosyl)glycinamide from 5-phospho-alpha-D-ribose 1-diphosphate
Step 1 of 2: amidophosphoribosyltransferase (EC 2.4.2.14). Genes: FPCIR_8905 (A0A8H5L1H9)
  5-phospho-beta-D-ribosylamine + L-glutamate + diphosphate = 5-phospho-alpha-D-ribose 1-diphosphate + L-glutamine + H2O [RHEA:14905]

Not placed at a step:
Other members. Genes: FPCIR_8109 (A0A8H5L728)

Pathway: IMP biosynthesis via de novo pathway (purine metabolism) in Fusarium pseudocircinatum.
